# Viral life cycle - HIV-1 - Buceros rhinoceros silvestris (rhinoceros hornbill)
KEGG pathway brhi03250
Organism: Buceros rhinoceros silvestris (rhinoceros hornbill) (Eukaryotes > Animals > Birds > other Telluraves)
Projected from a reference pathway through KEGG orthologs, so not all of it need apply to this organism.
Class: Genetic Information Processing > Information processing in viruses

[Interactions and regulation (reference wiring, genes placed by orthology)]
- 104498762 [PPIA] binds TNPO3.
- TNPO3 binds CPSF6.
- CPSF6 binds TNPO3.
- TNPO3 binds 104498762 [PPIA].
- RAN binds XPO1.
- AFF4 binds CDK9, CCNT2, ELL2/ELL and MLLT3/MLLT1.
- CDK9 phosphorylates NELFA/NELFB/NELFCD and SUPT4H1.

[Genes]
- 104488997: C-C chemokine receptor type 5-like [K04180]
- 104488998: C-C chemokine receptor type 5-like [K04180]
- CXCR4 (104490883): C-X-C chemokine receptor type 4 [K04189]
- 104492176: T-cell surface glycoprotein CD4-like [K06454]
- 104496018: microtubule-associated protein 1A-like [K10429]
- MAP1B (104496486): microtubule-associated protein 1B [K10429]
- BICD1 (104494945): protein bicaudal D homolog 1 [K18739]
- BICD2 (104499744): protein bicaudal D homolog 2 isoform X1 [K18739]
- SAMHD1 (104502172): deoxynucleoside triphosphate triphosphohydrolase SAMHD1 [K22544; EC 3.1.5.-]
- 104498526: lens epithelium-derived growth factor-like [K25057]
- PIN1 (104491099): peptidyl-prolyl cis-trans isomerase NIMA-interacting 1 [K09578; EC 5.2.1.8]
- SMARCB1 (104488447): SWI/SNF-related matrix-associated actin-dependent regulator of chromatin subfamily B member 1 [K11648]
- 104498762: peptidyl-prolyl cis-trans isomerase A [K03767; EC 5.2.1.8]
- CPSF6 (104491923): cleavage and polyadenylation specificity factor subunit 6 [K14398]
- TNPO3 (104489561): transportin-3 [K15436]
- MX1 (104498704): interferon-induced GTP-binding protein Mx1 [K14754]
- RANBP2 (104489647): E3 SUMO-protein ligase RanBP2 [K12172; EC 2.3.2.-]
- NUP153 (104496552): nuclear pore complex protein Nup153 [K14296]
- EP300 (104494067): histone acetyltransferase p300 [K04498; EC 2.3.1.48]
- KAT2A (104495842): histone acetyltransferase KAT2A [K06062; EC 2.3.1.48]
- 104497271: histone acetyltransferase KAT2B-like [K06062; EC 2.3.1.48]
- MDFIC (104492063): myoD family inhibitor domain-containing protein [K27688]
- CDK9 (104487996): cyclin-dependent kinase 9 [K02211; EC 2.7.11.22, 2.7.11.23]
- CCNT2 (104502345): cyclin-T2 [K15188]
- AFF4 (104501885): AF4/FMR2 family member 4 [K15185]
- ELL2 (104489226): RNA polymerase II elongation factor ELL2 [K15183]
- ELL (104499336): RNA polymerase II elongation factor ELL [K15183]
- MLLT3 (104493872): protein AF-9 [K15187]
- MLLT1 (104494055): protein ENL [K15187]
- NELFA (104493222): negative elongation factor A [K15179]
- NELFB (104497064): negative elongation factor B [K15180]
- NELFCD (104488159): negative elongation factor C/D [K15181]
- SUPT4H1 (104491067): transcription elongation factor SPT4 [K15171]
- XPO1 (104500315): exportin-1 [K14290]
- RAN (104488595): GTP-binding nuclear protein Ran [K07936]
- SERINC3 (104488116): serine incorporator 3 [K25661]
- SERINC5 (104500451): serine incorporator 5 [K25655]
- TSG101 (104496062): tumor susceptibility gene 101 protein [K12183]
- CHMP6 (104493201): charged multivesicular body protein 6 [K12195]
- CHMP4B (104490580): charged multivesicular body protein 4b [K12194]
- 104496622: programmed cell death 6-interacting protein-like [K12200]
- VPS4B (104498807): vacuolar protein sorting-associated protein 4B [K12196]
